MapMan bin: Lipid metabolism > lipid droplet-associated activities > lipid droplet biogenesis factor (SEIPIN)
Species: Tripterygium wilfordii
Database: MapMan bin assignment (PLAZA 5.0)
Identifier: 5.9.1
Parent bin: Lipid metabolism > lipid droplet-associated activities

Genes assigned to this bin (3):
- TWI36G0914
- TWI39G0758
- TWI53G0885
